Organism: Desulfomicrobium apsheronum. Proteins placed by automatic annotation (unreviewed entries).

Sub-pathway: CDP-diacylglycerol from sn-glycerol 3-phosphate
Step 3 of 3: phosphatidate cytidylyltransferase (EC 2.7.7.41). Genes: SAMN04488082_103139 (A0A1I3RG86), SAMN04488082_12159 (A0A1I3YXX6)
  a 1,2-diacyl-sn-glycero-3-phosphate + CTP + H(+) = a CDP-1,2-diacyl-sn-glycerol + diphosphate [RHEA:16229]

Pathway: CDP-diacylglycerol biosynthesis (phospholipid metabolism) in Desulfomicrobium apsheronum.
